AGORA2 Enterococcus faecalis ERR1203931: Glutathione metabolism
Organism: Enterococcus faecalis ERR1203931
4 reactions and 4 genes.

reaction | equation | compartment | EC | gene rule | PMID
AMPTASECG: Alanyl Aminopeptidase (Cys-Gly) | L-cysteinylglycine + H2O => L-cysteine + Glycine | cytosol | 3.4.11.1, 3.4.11.2, 3.4.11.23, 3.4.13.-, 3.4.13.18 | ERR1203931.contigs.RAST.CDS.2171 or ERR1203931.contigs.RAST.CDS.809 | -
GLUCYS: Gamma-Glutamylcysteine Synthetase | ATP + L-cysteine + L-glutamate => ADP + gamma-L-Glutamyl-L-cysteine + H+ + phosphate | cytosol | 6.3.2.2 | ERR1203931.contigs.RAST.CDS.943 | -
GTHS: Glutathione Synthetase | ATP + gamma-L-Glutamyl-L-cysteine + Glycine => ADP + Reduced glutathione + H+ + phosphate | cytosol | 6.3.2.3 | ERR1203931.contigs.RAST.CDS.943 | -
GTHRD: glutathione disulfide reductase | 2 Reduced glutathione + NADP+ <=> Oxidized glutathione + H+ + NADPH | cytosol | 1.8.1.7 | ERR1203931.contigs.RAST.CDS.326 | -